# Nucleocytoplasmic transport - Strix uralensis (Ural owl)
KEGG pathway sura03013
Organism: Strix uralensis (Ural owl) (Eukaryotes > Animals > Birds > Strigiformes)
Derived from the reference map by orthology, which does not show that the pathway is active here.
Only part of this genome's gene assignments is listed here.
Class: Genetic Information Processing > Translation

Genes
- EEF1A1 (141940646): elongation factor 1-alpha [K03231]
- EEF1A2 (141951680): elongation factor 1-alpha [K03231]
- NMD3 (141947391): 60S ribosomal export protein NMD3 [K07562]
- TPR (141946772): nucleoprotein TPR [K09291]
- UBE2I (141951011): ubiquitin-conjugating enzyme E2 I [K10577]
- SUMO1 (141945187): small ubiquitin-related modifier [K12160]
- SUMO3 (141947190): small ubiquitin-related modifier [K12160]
- SUMO2 (141952226): small ubiquitin-related modifier [K12160]
- RBM8A (141936211): RNA-binding protein 8A [K12876]
- MAGOH (141946365): protein mago nashi [K12877]
- THOC1 (141947726): THO complex subunit 1 [K12878]
- THOC2 (141949431): THO complex subunit 2 [K12879]
- THOC3 (141949609): THO complex subunit 3 [K12880]
- ALYREF (141952359): THO complex subunit 4 [K12881]
- NCBP1 (141937571): nuclear cap-binding protein subunit 1 [K12882]
- NCBP2 (141947006): nuclear cap-binding protein subunit 2 [K12883]
- 141949346: nuclear cap-binding protein subunit 2 [K12883]
- EIF4A3 (141941460): ATP-dependent RNA helicase [K13025; EC 5.6.2.7]
- PNN (141943301): pinin [K13114]
- SRRM1 (141954772): serine/arginine repetitive matrix protein 1 [K13171]
- THOC5 (141951369): THO complex subunit 5 [K13174]
- THOC7 (141947695): THO complex subunit 7 [K13176]
- SEC13 (141947601): protein transport protein SEC13 [K14004]
- 141939058: nuclear RNA export factor [K14284]
- NXT2 (141949154): NTF2-related export protein 1/2 [K14285]
- XPOT (141944235): exportin-T [K14288]
- XPO5 (141941151): exportin-5 [K14289]
- XPO1 (141941547): exportin-1 [K14290]
- PHAX (141937417): phosphorylated adapter RNA export protein [K14291]
- KPNB1 (141953278): importin subunit beta-1 [K14293]
- NUP50 (141944863): nuclear pore complex protein Nup50 [K14295]
- NUP153 (141944616): nuclear pore complex protein Nup153 [K14296]
- RAE1 (141951525): mRNA export factor [K14298]
- NUP133 (141941054): nuclear pore complex protein Nup133 [K14300]
- NUP107 (141944255): nuclear pore complex protein Nup107 [K14301]
- NUP160 (141950416): nuclear pore complex protein Nup160 [K14303]
- NUP85 (141952078): nuclear pore complex protein Nup85 [K14304]
- NUP58 (141939708): nucleoporin p58/p45 [K14307]
- 141939718: nucleoporin p58/p45 [K14307]
- NUP54 (141942910): nuclear pore complex protein Nup54 [K14308]
- NUP93 (141948638): nuclear pore complex protein Nup93 [K14309]
- NUP205 (141944366): nuclear pore complex protein Nup205 [K14310]
- NUP188 (141952929): nuclear pore complex protein Nup188 [K14311]
- NUP155 (141937735): nuclear pore complex protein Nup155 [K14312]
- NUP210 (141947974): nuclear pore complex protein Nup210 [K14314]
- NDC1 (141946357): nucleoporin NDC1 [K14315]
- NUP214 (141953158): nuclear pore complex protein Nup214 [K14317]
- RANGAP1 (141944463): Ran GTPase-activating protein 1 [K14319]
- CASC3 (141953458): protein CASC3 [K14323]
- SAP18 (141939733): histone deacetylase complex subunit SAP18 [K14324]
- RNPS1 (141950794): RNA-binding protein with serine-rich domain 1 [K14325]
- UPF1 (141935496): regulator of nonsense transcripts 1 [K14326; EC 5.6.2.5, 5.6.2.3]
- UPF2 (141943955): regulator of nonsense transcripts 2 [K14327]
- UPF3B (141949469): regulator of nonsense transcripts 3 [K14328]
- KPNA5 (141940808): importin subunit alpha-6/7 [K15042]
- KPNA6 (141954800): importin subunit alpha-6/7 [K15042]
- KPNA7 (141950653): importin subunit alpha-1/8 [K15043]
- KPNA2 (141952184): importin subunit alpha-1/8 [K15043]
- TNPO3 (141943902): transportin-3 [K15436]
- CSE1L (141951532): exportin-2 (importin alpha re-exporter) [K18423]
- XPO7 (141935758): exportin-7 [K18460]
- 141953814: ATP-dependent RNA helicase DDX19/DBP5 [K18655; EC 5.6.2.7]
- GLE1 (141952982): nucleoporin GLE1 [K18723]
- TNPO2 (141938590): transportin-2 [K18727]
- TNPO1 (141938357): transportin-1 [K18752]
- IPO7 (141950196): importin-7 [K20223]
- IPO9 (141954150): importin-9 [K20224]
- TMEM33 (141942566): transmembrane protein 33 [K20724]
- KPNA3 (141939619): importin subunit alpha-4/3 [K23583]
- KPNA4 (141947386): importin subunit alpha-4/3 [K23583]
- KPNA1 (141936786): importin subunit alpha-5 [K23940]
- AHCTF1 (141941111): protein ELYS [K25129]
- IPO11 (141937736): importin-11 [K25201]
- XPO4 (141939735): exportin-4 [K25203]
- XPO6 (141950520): exportin-6 [K25204]
